Pathway: ABC transporters - Priestia flexa
KEGG pathway bfx02010
Organism: Priestia flexa (Prokaryotes > Bacteria > Bacilli > Priestia)
Genes are placed on KEGG's reference pathway by orthology. The organism may not use every step.
Class: Environmental Information Processing > Membrane transport

## Interactions and regulation (reference wiring, genes placed by orthology)
* Key: -> activation, -| inhibition, => induced expression, =| repressed expression, --- binding, -+- dissociation, ..> indirect effect, -/- lost interaction, ... state change.
* Orthophosphate is linked to the complex of BC359_05160 [pstB]/BC359_19410 [pstB] + BC359_05155 [pstA]/BC359_19415 [pstA] + BC359_05150 [pstC]/BC359_19420 [pstC] + BC359_05145 [pstS]/BC359_19425 [pstS] (relation type not given)
* 4-Amino-5-hydroxymethyl-2-methylpyrimidine/N-Formyl-4-amino-5-aminomethyl-2-methylpyrimidine is linked to the complex of BC359_16205 [thiZ] + BC359_16200 [thiX] + BC359_16195 [thiY] (relation type not given)
* Hemine is linked to the complex of BC359_18525 [hrtA] + BC359_18520 [hrtB] (relation type not given)
* Spermidine/Putrescine is linked to the complex of BC359_20020 [potA] + BC359_20015 [potB] + BC359_20010 [potC] + BC359_20005 [potD] (relation type not given)
* L-Cystine is linked to the complex of BC359_17805 [tcyC] + BC359_17800 [tcyB] + BC359_17795 [tcyA] (relation type not given)
* L-Arginine/L-Lysine/L-Histidine is linked to the complex of BC359_05585 [artP] + BC359_05590 [artQ] + BC359_05595 [artR] (relation type not given)
* Maltose/Maltodextrin is linked to BC359_17735 [msmX] (relation type not given)
* Betaine/Choline/L-Proline is linked to the complex of BC359_08255 [opuA] + BC359_08260 [opuC] (relation type not given)
* Galactose oligosaccharide/Cyclomaltodextrin/Maltodextrin is linked to the complex of BC359_17735 [msmX] + BC359_09945 [ganQ] + BC359_09940 [ganP] + BC359_09935 [cycB] (relation type not given)
* L-Lysine is linked to the complex of BC359_18565 [lysY] + BC359_18570 [lysX2] + BC359_18575 [lysX1] (relation type not given)
* Melibiose/Raffinose/Isomaltotriose is linked to BC359_17735 [msmX] (relation type not given)
* Lactose/L-Arabinose is linked to the complex of BC359_16090 [lacG] + BC359_16095 [lacF] + BC359_16100 [lacE] (relation type not given)
* Mannitol/D-Sorbitol is linked to BC359_17735 [msmX] (relation type not given)
* D-Methionine is linked to the complex of BC359_01500 [metN]/BC359_02640 [metN]/BC359_09035 [metN] + BC359_01505 [metI]/BC359_02645 [metI]/BC359_09040 [metI] + BC359_01510 [metQ]/BC359_02650 [metQ]/BC359_09030 [metQ] (relation type not given)
* Urea is linked to the complex of BC359_09765 [urtE] + BC359_09760 [urtD] + BC359_09755 [urtC] + BC359_09750 [urtB] + BC359_09745 [urtA] (relation type not given)
* Sucrose/Maltose/alpha,alpha-Trehalose is linked to BC359_17735 [msmX] (relation type not given)
* Oligopeptide is linked to the complex of BC359_16795 [oppF] + BC359_16800 [oppD] + BC359_16805 [oppC] + BC359_16810 [oppB] + BC359_16815 [oppA] (relation type not given)
* Dipeptide is linked to the complex of BC359_13655 [dppD] + BC359_13660 [dppC] + BC359_13665 [dppB1] + BC359_13650 [dppE] (relation type not given)
* Nickel(2+) is linked to the complex of BC359_13455 [nikE] + BC359_13460 [nikD] + BC359_13465 [nikC] + BC359_13470 [nikB] + BC359_13475 [nikA] (relation type not given)
* Cellobiose is linked to BC359_17735 [msmX] (relation type not given)
* alpha-1,5-L-Arabinobiose/alpha-1,5-L-Arabinotriose/alpha-1,5-L-Arabinotetraose is linked to BC359_17735 [msmX] (relation type not given)
* Chitobiose is linked to BC359_17735 [msmX] (relation type not given)
* Manganese is linked to the complex of BC359_16485 [mntA] + BC359_16480 [mntB] + BC359_16475 [mntC] (relation type not given)
* D-Glucose/D-Mannose is linked to BC359_17735 [msmX] (relation type not given)
* Adenosine/Inosine/Uridine is linked to the complex of BC359_07125 [bmpA] + BC359_07140 [nupC] + BC359_07130 [nupA] + BC359_07135 [nupB] (relation type not given)
* Zinc cation is linked to the complex of BC359_05045 [znuC] + BC359_05050 [znuB] + BC359_03355 [znuA] (relation type not given)
* AI-2/D-Ribose/D-Xylose is linked to the complex of BC359_15730 [rbsA]/BC359_16120 [rbsA] + rbsC/BC359_15725 [rbsC] + BC359_16110 [rbsB] (relation type not given)
* Biotin is linked to BC359_17830 [bioY] (relation type not given)
* Biotin is linked to the complex of BC359_00150 [ecfT] + BC359_00160 [ecfA1] + BC359_17830 [bioY] + BC359_00155 [ecfA2] (relation type not given)
* sn-Glycerol 3-phosphate is linked to the complex of BC359_17920 [ugpC] + BC359_17910 [ugpE] + BC359_17915 [ugpA] + BC359_17905 [ugpB] (relation type not given)

## Genes
* BC359_16195: ABC transporter substrate-binding protein [K15598]
* BC359_16200: ABC transporter permease [K15599]
* BC359_16205: ABC transporter ATP-binding protein [K15600]
* BC359_20005: spermidine/putrescine ABC transporter substrate-binding protein [K11069]
* BC359_20010: spermidine/putrescine ABC transporter permease PotC [K11070]
* BC359_20015: spermidine/putrescine ABC transporter permease [K11071]
* BC359_20020: spermidine/putrescine ABC transporter ATP-binding protein [K11072; EC 7.6.2.11]
* BC359_08260: glycine/betaine ABC transporter permease [K05845]
* BC359_08255: glycine/betaine ABC transporter ATP-binding protein [K05847; EC 7.6.2.9]
* BC359_17735: sugar ABC transporter ATP-binding protein [K10112; EC 7.5.2.-]
* BC359_09935: cyclodextrin-binding protein [K15770]
* BC359_09940: sugar ABC transporter permease [K15771]
* BC359_09945: sugar ABC transporter permease [K15772]
* BC359_16100: sugar ABC transporter substrate-binding protein [K10188]
* BC359_16095: lactose ABC transporter permease [K10189]
* BC359_16090: ABC transporter permease [K10190]
* BC359_07125: BMP family ABC transporter substrate-binding protein [K07335]
* BC359_07135: branched-chain amino acid ABC transporter permease [K23535]
* BC359_07140: sugar ABC transporter permease [K23536]
* BC359_07130: heme ABC transporter ATP-binding protein [K23537]
* BC359_16110: D-ribose ABC transporter substrate-binding protein [K10439]
* BC359_15725: sugar ABC transporter permease [K10440]
* rbsC (BC359_16115): ribose ABC transporter permease [K10440]
* BC359_15730: D-xylose ABC transporter ATP-binding protein [K10441; EC 7.5.2.7]
* BC359_16120: D-xylose ABC transporter ATP-binding protein [K10441; EC 7.5.2.7]
* BC359_16125: D-ribose pyranase [K06726; EC 5.4.99.62]
* BC359_17905: glycerol-3-phosphate ABC transporter substrate-binding protein [K05813]
* BC359_17915: glycerol-3-phosphate ABC transporter permease [K05814]
* BC359_17910: glycerol-3-phosphate ABC transporter permease [K05815]
* BC359_17920: glycerol-3-phosphate ABC transporter ATP-binding protein [K05816; EC 7.6.2.10]
* BC359_05145: phosphate-binding protein [K02040]
* BC359_19425: phosphate ABC transporter substrate-binding protein [K02040]
* BC359_05150: phosphate ABC transporter permease subunit PstC [K02037]
* BC359_19420: phosphate ABC transporter permease subunit PstC [K02037]
* BC359_05155: phosphate ABC transporter, permease protein PstA [K02038]
* BC359_19415: phosphate ABC transporter, permease protein PstA [K02038]
* BC359_05160: phosphate ABC transporter ATP-binding protein [K02036; EC 7.3.2.1]
* BC359_19410: phosphate ABC transporter ATP-binding protein [K02036; EC 7.3.2.1]
* BC359_17795: amino acid ABC transporter substrate-binding protein [K02424]
* BC359_17800: cysteine ABC transporter permease [K10009]
* BC359_17805: ectoine/hydroxyectoine ABC transporter ATP-binding protein EhuA [K10010; EC 7.4.2.1]
* BC359_05585: ABC transporter substrate-binding protein [K23059]
* BC359_05590: arginine ABC transporter permease [K17077]
* BC359_05595: peptide ABC transporter ATP-binding protein [K23060; EC 7.4.2.1]
* BC359_18575: ABC transporter substrate-binding protein [K17073]
* BC359_18570: amino acid ABC transporter substrate-binding protein [K17074]
* BC359_18565: ABC transporter [K17076]
* BC359_01510: ABC transporter substrate-binding protein [K02073]
* BC359_02650: methionine ABC transporter substrate-binding protein [K02073]
* BC359_09030: metal ABC transporter substrate-binding protein [K02073]
* BC359_01505: methionine ABC transporter ATP-binding protein [K02072]
* BC359_02645: methionine ABC transporter permease [K02072]
* BC359_09040: metal ABC transporter permease [K02072]
* BC359_01500: hypothetical protein [K02071]
* BC359_02640: methionine ABC transporter ATP-binding protein [K02071]
* BC359_09035: methionine ABC transporter ATP-binding protein [K02071]
* BC359_09745: urea ABC transporter substrate-binding protein [K11959]
* BC359_09750: urea ABC transporter permease subunit UrtB [K11960]
* BC359_09755: urea ABC transporter permease subunit UrtC [K11961]
* BC359_09760: urea ABC transporter ATP-binding protein UrtD [K11962]
* BC359_09765: urea ABC transporter ATP-binding subunit UrtE [K11963]
* BC359_16815: ABC transporter substrate-binding protein [K15580]
* BC359_16810: peptide ABC transporter permease [K15581]
* BC359_16805: diguanylate cyclase [K15582]
* BC359_16800: peptide ABC transporter ATP-binding protein [K15583]
* BC359_16795: peptide ABC transporter ATP-binding protein [K10823]
* BC359_13650: oligopeptide ABC transporter substrate-binding protein [K16199]
* BC359_13665: peptide ABC transporter permease [K16200]
* BC359_13660: diguanylate cyclase [K16201]
* BC359_13655: peptide ABC transporter ATP-binding protein [K16202]
* BC359_13475: nickel ABC transporter, nickel/metallophore periplasmic binding protein [K15584]
* BC359_13470: nickel ABC transporter permease subunit NikB [K15585]
* BC359_13465: nickel ABC transporter permease subunit NikC [K15586]
* BC359_13460: nickel import ATP-binding protein NikD [K15587; EC 7.2.2.11]
* BC359_13455: nickel import ATP-binding protein NikE [K10824; EC 7.2.2.11]
* BC359_16475: manganese ABC transporter substrate-binding protein [K19975]
* BC359_16480: manganese ABC transporter permease [K19976]
* BC359_16485: manganese transporter [K19973; EC 7.2.2.5]
* BC359_03355: adhesin [K09815]
* BC359_05050: metal ABC transporter permease [K09816]
* BC359_05045: zinc ABC transporter ATP-binding protein [K09817; EC 7.2.2.20]
* BC359_17830: BioY family transporter [K03523]
* BC359_00150: cobalt ABC transporter permease [K16785]
* BC359_00160: energy-coupling factor transporter ATPase [K16786; EC 7.-.-.-]
* BC359_00155: energy-coupling factor ABC transporter ATP-binding protein [K16787; EC 7.-.-.-]
* BC359_18520: ABC transporter permease [K09813]
* BC359_18525: hemin ABC transporter ATP-binding protein [K09814; EC 7.6.2.-]
* BC359_02285: cell division protein FtsX [K09811]
* BC359_02280: cell division ATP-binding protein FtsE [K09812]
* BC359_12155: multidrug ABC transporter permease [K16919]
* BC359_12160: ABC transporter [K16921]
* BC359_07640: multidrug ABC transporter permease/ATP-binding protein [K18889]
* BC359_07645: multidrug ABC transporter ATP-binding protein [K18890]
* BC359_09675: multidrug ABC transporter permease [K18104; EC 7.6.2.2]
* BC359_15040: thiol reductant ABC exporter subunit CydC [K16012]
* BC359_15045: thiol reductant ABC exporter subunit CydD [K16013]
* BC359_16525: ABC-F type ribosomal protection protein [K18231]
* BC359_10605: elongation factor 3 [K18231]
